MapMan bin: RNA biosynthesis > RNA polymerase II-dependent transcription > transcription initiation > SNAP snRNA transcription factor complex > component SNAPC3/SRD2
Species: Oropetium thomaeum
Database: MapMan bin assignment (PLAZA 5.0)
Identifier: 15.3.3.7.2
Parent bin: RNA biosynthesis > RNA polymerase II-dependent transcription > transcription initiation > SNAP snRNA transcription factor complex

Genes assigned to this bin (1):
- Ot_Chr3_g12669
